# Retreg1
Organism: Rattus norvegicus (translated from human by orthology)
Identifier: Q5FVM3
Protein name: Reticulophagy regulator 1

Regulation collected from pathway and interaction resources:
1. Phosphorylation at Ser134 by A6IKR9 [PhosphoSite, SIGNOR; PMID 31930741]